S-adenosyl-L-methionine biosynthesis in Micromonospora acroterricola

Class: Amino-acid biosynthesis. Proteins placed by automatic annotation (unreviewed entries).

Sub-pathway: S-adenosyl-L-methionine from L-methionine
Step 1 of 1: methionine adenosyltransferase (EC 2.5.1.6). Genes: metK (DKT68_02420, A0A317DE73)
  L-methionine + ATP + H2O = S-adenosyl-L-methionine + phosphate + diphosphate [RHEA:21080]
